One subsystem of 319707.12 (emmamglass/ProbioticsAndWomensHealth), a genome-scale metabolic model of Mycolicibacterium aubagnense: 4 reactions and 6 genes.
The model file names no subsystems; reactions are grouped by the subsystem or pathway that their identifiers have in BiGG, VMH, KEGG or MetaCyc, so a group may be only a fragment of its pathway.
Identifiers like msb:LJ00_10330 are KEGG genes, often of other species, which seem to stand in for this genome's matching genes.

- Acetoacetyl-CoA + H2O + Acetyl-CoA -> HMG-CoA + CoA + H+ in the cytosol. Hydroxymethylglutaryl Coa Synthase, Mitochondrial (EC 2.3.3.10, 4.1.3.5), encoded by mthn:4412656_00402.
- HMG-CoA -> Acetoacetate + Acetyl-CoA in the cytosol. Hydroxymethylglutaryl Coenzyme A Lyase (EC 4.1.3.4), encoded by msb:LJ00_10330.
- Acetoacetate + Succinyl-CoA <-> Succinate + Acetoacetyl-CoA in the cytosol. Succinyl-Coa:Acetoacetate Coa-Transferase (EC 2.8.3.5), encoded by mcht:MCHIJ_05310 or mcht:MCHIJ_05320 or bfv:C628_06315.
- H+ + Acetoacetate -> Acetone + CO2 in the cytosol. Acetoacetate Carboxy-Lyase (Acetone-Forming) (EC 4.1.1.4), encoded by toq:HCG51_14840.

Genes: mthn:4412656_00402, msb:LJ00_10330, mcht:MCHIJ_05310, mcht:MCHIJ_05320, bfv:C628_06315, toq:HCG51_14840

Subsystem: Synthesis and degradation of ketone bodies